Organism: Quercus suber
Source: CorkoakCyc enzyme list, placed on PMN pathways by enzyme name (computationally predicted pathway/genome database)

Reactions in order:
1. an octanoyl-[acp] + a [lipoyl-carrier protein]-L-lysine => a [lipoyl-carrier protein] N6-octanoyl-L-lysine + a soluble [acyl-carrier protein] + H+ (EC 2.3.1.181)
   enzyme: octanoyl transferase, encoded by LOC112028116, LOC112012176, LOC112015260, LOC112015291, LOC112040346
2. 2 S-adenosyl-L-methionine + a [lipoyl-carrier protein] N6-octanoyl-L-lysine + an [Fe-S] cluster scaffold protein carrying a [4Fe-4S]+2 cluster + 6 H+ + 2 reduced ferredoxin [iron-sulfur] cluster => a [lipoyl-carrier protein]-N6-[(R)-dihydrolipoyl]-L-lysine + 2 5'-deoxyadenosine + 2 L-methionine + an [Fe-S] cluster scaffold protein + 2 S2- + 4 Fe2+ + 2 oxidized ferredoxin [iron-sulfur] cluster (EC 2.8.1.8)
   enzyme: lipoyl synthase, encoded by LOC112020652, LOC111993377, LOC111985777, LOC112014944, LOC112002002, LOC112040499

Genes (11): LOC112028116, LOC112012176, LOC112015260, LOC112015291, LOC112040346, LOC112020652, LOC111993377, LOC111985777, LOC112014944, LOC112002002, LOC112040499

The pathway described above is: lipoate biosynthesis and incorporation I

Identifier: PWY0-501
Pathway class: Lipoate Biosynthesis and Salvage
Linked pathways: an octanoyl-[acp] -> palmitate biosynthesis II (bacteria and plants); an octanoyl-[acp] -> palmitate biosynthesis II (bacteria and plants)
Evidence in the reference record: experimental

Summary (from the reference record of this pathway):
In Arabidopsis, elements of the pathway for lipoate biosynthesis appear to be present in both chloroplasts and mitochondria [PMID 12062419]. Lipoate synthase is found in both of these organelles [PMID 9808738, 12062419]. There is also evidence that octanoyl-ACP is produced in spinach [PMID 1988450] and pea [PMID 10671542].
